Organism: Erigeron canadensis
Source: MapMan bin assignment (PLAZA 5.0)

Bifunctional ketoglutarate reductase and saccharopine dehydrogenase (1):
ECA240G2250

Piperideine-6-carboxylate dehydrogenase (1):
ECA234G3205

D-2-hydroxyglutarate synthase (1):
ECA236G4940

D-2-hydroxyglutarate dehydrogenase (1):
ECA238G0324

MapMan bin: Amino acid metabolism > degradation > lysine
Identifier: 4.2.4
Parent bin: Amino acid metabolism > degradation
Child terms with annotated genes: Amino acid metabolism > degradation > lysine > bifunctional lysine ketoglutarate reductase and saccharopine dehydrogenase (1); Amino acid metabolism > degradation > lysine > piperideine-6-carboxylate dehydrogenase (1); Amino acid metabolism > degradation > lysine > D-2-hydroxyglutarate synthase (1); Amino acid metabolism > degradation > lysine > D-2-hydroxyglutarate dehydrogenase (1)
